L-histidine degradation into L-glutamate in Promicromonospora sukumoe

Class: Amino-acid degradation. Proteins placed by automatic annotation (unreviewed entries).

Sub-pathway: N-formimidoyl-L-glutamate from L-histidine
Step 1 of 3: histidine ammonia-lyase (EC 4.3.1.3). Genes: FHX71_003586 (A0A7W3PF11)
  L-histidine = trans-urocanate + NH4(+) [RHEA:21232]
Step 2 of 3: urocanate hydratase (EC 4.2.1.49). Genes: hutU (FHX71_003585, A0A7W3PFH9)
  4-imidazolone-5-propanoate = trans-urocanate + H2O [RHEA:13101]
Step 3 of 3: imidazolonepropionase (EC 3.5.2.7). Genes: hutI (FHX71_003582, A0A7W3PFB4)
  4-imidazolone-5-propanoate + H2O = N-formimidoyl-L-glutamate [RHEA:23660]
